Alanine and aspartate metabolism in Shewanella woodyi ATCC 51908
Subsystem of AGORA2 Shewanella woodyi ATCC 51908, a genome-scale metabolic model of Shewanella woodyi ATCC 51908, version 2.01. It holds 10 reactions and 14 genes.

- L-alanine + glyoxylate => Glycine + Pyruvate in the cytosol. Alanine glyoxylate aminotransferase (irreversible) (EC 2.6.1.44), encoded by Shewanella_woodyi_ATCC_51908__.RAST.CDS.476 and Shewanella_woodyi_ATCC_51908__.RAST.CDS.476.
- L-alanine + H2O + NAD+ <=> H+ + NADH + Ammonium + Pyruvate in the cytosol. Alanine dehydrogenase (EC 1.4.1.1), encoded by Shewanella_woodyi_ATCC_51908__.RAST.CDS.2639.
- 2-methyl-3-oxopropanoate + L-alanine <=> (S)-3-aminoisobutyric acid + Pyruvate in the cytosol. ala-L[c]:3-oxopropanoate aminotransferase (EC 2.6.1.18), encoded by Shewanella_woodyi_ATCC_51908__.RAST.CDS.1189.
- L-alanine <=> D-alanine in the cytosol. Alanine Racemase (EC 5.1.1.1), encoded by Shewanella_woodyi_ATCC_51908__.RAST.CDS.4437.
- 2 D-alanine + ATP => ADP + D-Alanyl-D-alanine + H+ + phosphate in the cytosol. D-alanine--D-alanine ligase (EC 6.3.2.4), no gene assigned.
- L-aspartate + ATP + L-citrulline => AMP + N(omega)-(L-Arginino)succinate + H+ + Diphosphate in the cytosol. Argininosuccinate Synthase (EC 6.3.4.5), encoded by Shewanella_woodyi_ATCC_51908__.RAST.CDS.353.
- N(omega)-(L-Arginino)succinate <=> L-arginine + Fumarate in the cytosol. Argininosuccinate Lyase (EC 4.3.2.1), encoded by Shewanella_woodyi_ATCC_51908__.RAST.CDS.354.
- L-aspartate + ATP + L-glutamine + H2O => AMP + L-asparagine + L-glutamate + H+ + Diphosphate in the cytosol. Asparagine Synthase (Glutamine-Hydrolysing) (EC 6.3.5.4), encoded by Shewanella_woodyi_ATCC_51908__.RAST.CDS.2903.
- 2-Oxoglutarate + L-aspartate <=> L-glutamate + Oxaloacetate in the cytosol. Aspartate Transaminase (EC 2.6.1.1), encoded by Shewanella_woodyi_ATCC_51908__.RAST.CDS.5019 or Shewanella_woodyi_ATCC_51908__.RAST.CDS.2448 or Shewanella_woodyi_ATCC_51908__.RAST.CDS.3561 or Shewanella_woodyi_ATCC_51908__.RAST.CDS.5116 or Shewanella_woodyi_ATCC_51908__.RAST.CDS.4682 or Shewanella_woodyi_ATCC_51908__.RAST.CDS.2558.
- L-aspartate => Fumarate + Ammonium in the cytosol. L-aspartase (EC 4.3.1.1), encoded by Shewanella_woodyi_ATCC_51908__.RAST.CDS.1257.

Genes: Shewanella_woodyi_ATCC_51908__.RAST.CDS.476, Shewanella_woodyi_ATCC_51908__.RAST.CDS.2639, Shewanella_woodyi_ATCC_51908__.RAST.CDS.4437, Shewanella_woodyi_ATCC_51908__.RAST.CDS.354, Shewanella_woodyi_ATCC_51908__.RAST.CDS.353, Shewanella_woodyi_ATCC_51908__.RAST.CDS.2903, Shewanella_woodyi_ATCC_51908__.RAST.CDS.1257, Shewanella_woodyi_ATCC_51908__.RAST.CDS.5019, Shewanella_woodyi_ATCC_51908__.RAST.CDS.2448, Shewanella_woodyi_ATCC_51908__.RAST.CDS.3561, Shewanella_woodyi_ATCC_51908__.RAST.CDS.5116, Shewanella_woodyi_ATCC_51908__.RAST.CDS.4682, Shewanella_woodyi_ATCC_51908__.RAST.CDS.2558, Shewanella_woodyi_ATCC_51908__.RAST.CDS.1189